Thiosulfate disproportionation III (rhodanese)

Organism: Actinidia chinensis
Source: Plant Reactome R-ACH-1119581; GO: sulfur compound metabolic process (GO:0006790)

Inferred computationally, by protein orthology, from the curated rice pathway; names of forms and residue numbers follow that pathway's proteins.

Parent pathway: Inorganic nutrients metabolism

Steps:

1. thiosulfate+hydrogen cyanide->sulfite+thiocyanate
Reaction: HCN + thiosulfate => H2SO3 + thiocyanate
Compartment: cytosol
Catalyst: Homologues of thiosulfate sulfurtransferase, thiosulfate-cyanide sulfurtransferase activity (EC 2.8.1.1)
Where:
  HCN = hydrogen cyanide
  H2SO3 = sulfurous acid
  Homologues of thiosulfate sulfurtransferase = any of CEY00_Acc33505, CEY00_Acc18831

Members (2): CEY00_Acc18831, CEY00_Acc33505